MapMan bin: Cell wall organisation > cell wall proteins > hydroxyproline-rich glycoprotein activities > arabinogalactan-protein activities > Fasciclin-type arabinogalactan protein (FLA)
Species: Spirodela polyrhiza
Database: MapMan bin assignment (MapMan store resource 545)
Identifier: 21.4.1.1.3
Parent bin: Cell wall organisation > cell wall proteins > hydroxyproline-rich glycoprotein activities > arabinogalactan-protein activities

Genes assigned to this bin (8):
spipo0g0089400, spipo0g0180200, spipo12g0016600, spipo12g0055000, spipo16g0005300, spipo18g0014800, spipo1g0092700, spipo23g0018000
